Biosynthesis of unsaturated fatty acids - Acinetobacter vivianii
KEGG pathway aviv01040
Organism: Acinetobacter vivianii (Prokaryotes > Bacteria > other Gammaproteobacteria > Acinetobacter)
Genes are placed on KEGG's reference pathway by orthology. The organism may not use every step.
Class: Metabolism > Lipid metabolism

Reactions
Palmitoyl-CoA => Hexadecanoic acid. Palmitoyl-CoA + H2O <=> CoA + Hexadecanoic acid (R01274, EC 3.1.2.2, 3.1.2.20, 3.1.2.-). Catalysed by acyl-CoA thioesterase I: LF296_13850; acyl-CoA thioesterase II: LF296_01970; acyl-CoA thioesterase: LF296_02650.
Stearoyl-CoA => Oleoyl-CoA. Stearoyl-CoA + 2 Ferrocytochrome b5 + Oxygen + 2 H+ <=> Oleoyl-CoA + 2 Ferricytochrome b5 + 2 H2O (R02222, EC 1.14.19.1). Catalysed by stearoyl-CoA desaturase (Delta-9 desaturase): LF296_15405.
Links Stearoyl-CoA and Oleoyl-CoA. Stearoyl-CoA + NADPH + H+ + Oxygen <=> Oleoyl-CoA + NADP+ + 2 H2O (R12048, EC 1.14.19.-). Catalysed by NADPH-dependent stearoyl-CoA 9-desaturase: LF296_13620, LF296_18150; stearoyl-CoA 9-desaturase NADPH oxidoreductase: LF296_13625, LF296_18155.
Palmitoyl-CoA => Palmitoleoyl-CoA. Palmitoyl-CoA + 2 Ferrocytochrome b5 + Oxygen + 2 H+ <=> Palmitoleoyl-CoA + 2 Ferricytochrome b5 + 2 H2O (R12173, EC 1.14.19.1). Catalysed by stearoyl-CoA desaturase (Delta-9 desaturase): LF296_15405.
